Organism: Mesotoga infera. Proteins placed by automatic annotation (unreviewed entries).

Other members. Genes: MESINF_2219 (A0A7Z7PPQ1)

Pathway: molybdopterin biosynthesis (cofactor biosynthesis) in Mesotoga infera.
